# Drug metabolism - other enzymes - Marmota marmota marmota (Alpine marmot)
KEGG pathway mmma00983
Organism: Marmota marmota marmota (Alpine marmot) (Eukaryotes > Animals > Mammals > Rodents)
Projected from a reference pathway through KEGG orthologs, so not all of it need apply to this organism.
Class: Metabolism > Xenobiotics biodegradation and metabolism

## Reactions
  Capecitabine (JAN/USP/INN) => 5'-Deoxy-5-fluorocytidine. Capecitabine + H2O <=> 5'-Deoxy-5-fluorocytidine + 1-Pentanol + CO2 (R08220, EC 3.1.1.1). Catalysed by carboxylesterase 1: 107144854, 107144855, 107144859; carboxylesterase 2: 107144789, 107144792, 107144794, 107144795, 107144796, 107151010, 125610346, 107151077.
  5'-Deoxy-5-fluorocytidine => Doxifluridine (JP19/INN). 5'-Deoxy-5-fluorocytidine + H2O <=> 5'-Deoxy-5-fluorouridine + Ammonia (R08221, EC 3.5.4.5). Catalysed by cytidine deaminase: Cda (107142170).
  Doxifluridine (JP19/INN) => Fluorouracil (JP19/USP/INN). 5'-Deoxy-5-fluorouridine + Orthophosphate <=> 5-FU + 5-Deoxyribose-1-phosphate (R08222, EC 2.4.2.4). Catalysed by thymidine phosphorylase: Tymp (107160226).
  Fluorouracil (JP19/USP/INN) => 5,6-Dihydro-5-fluorouracil. 5-FU + NADPH + H+ <=> 5,6-Dihydro-5-fluorouracil + NADP+ (R08226, EC 1.3.1.2). Catalysed by dihydropyrimidine dehydrogenase (NADP+): Dpyd (107155044).
  5,6-Dihydro-5-fluorouracil => alpha-Fluoro-beta-ureidopropionic acid. 5,6-Dihydro-5-fluorouracil + H2O <=> alpha-Fluoro-beta-ureidopropionic acid (R08227, EC 3.5.2.2). Catalysed by dihydropyrimidinase: Dpys (107142855).
  alpha-Fluoro-beta-ureidopropionic acid => alpha-Fluoro-beta-alanine. alpha-Fluoro-beta-ureidopropionic acid + H2O <=> alpha-Fluoro-beta-alanine + CO2 + Ammonia (R08228, EC 3.5.1.6). Catalysed by beta-ureidopropionase: Upb1 (107154650).
  Fluorouracil (JP19/USP/INN) <=> 5-Fluorouridine. 5-FU + alpha-D-Ribose 1-phosphate <=> 5-Fluorouridine + Orthophosphate (R08229, EC 2.4.2.3). Catalysed by uridine phosphorylase: Upp1 (107146246), Upp2 (107136630).
  5-Fluorouridine => 5-Fluorouridine monophosphate. 5-Fluorouridine + ATP <=> 5-Fluorouridine monophosphate + ADP (R08232, EC 2.7.1.48). Catalysed by uridine kinase: Uckl1 (107135918), Uck2 (107147248), Uck1 (107151986).
  5-Fluorouridine monophosphate => 5-Fluorouridine diphosphate. ATP + 5-Fluorouridine monophosphate <=> ADP + 5-Fluorouridine diphosphate (R11891, EC 2.7.4.14). Catalysed by UMP-CMP kinase: Cmpk1 (107141787).
  5-Fluorouridine diphosphate => 5-Fluorodeoxyuridine diphosphate. 5-Fluorodeoxyuridine diphosphate + Thioredoxin disulfide + H2O <=> 5-Fluorouridine diphosphate + Thioredoxin (R11893, EC 1.17.4.1). Catalysed by ribonucleoside-diphosphate reductase subunit M1: Rrm1 (107135576); ribonucleoside-diphosphate reductase subunit M2: Rrm2b (107142842), Rrm2 (107137505).
  5-Fluorodeoxyuridine diphosphate => 5-Fluorodeoxyuridine triphosphate. ATP + 5-Fluorodeoxyuridine diphosphate <=> ADP + 5-Fluorodeoxyuridine triphosphate (R11895, EC 2.7.4.6). Catalysed by nucleoside-diphosphate kinase: Nme6 (107143525), Nme2 (107150435), Nme4 (107146788), Nme7 (107147405), 107154553.
  5-Fluorodeoxyuridine triphosphate => 5-Fluorodeoxyuridine monophosphate. 5-Fluorodeoxyuridine triphosphate + H2O <=> 5-Fluorodeoxyuridine monophosphate + Diphosphate (R11896, EC 3.6.1.23). Catalysed by dUTP diphosphatase: Dut (107138123).
  5-Fluorodeoxyuridine monophosphate => 5-Fluorodeoxyuridine diphosphate. ATP + 5-Fluorodeoxyuridine monophosphate <=> ADP + 5-Fluorodeoxyuridine diphosphate (R11892, EC 2.7.4.14). Catalysed by UMP-CMP kinase: Cmpk1.
  5-Fluorouridine diphosphate => 5-Fluorouridine triphosphate. ATP + 5-Fluorouridine diphosphate <=> ADP + 5-Fluorouridine triphosphate (R11894, EC 2.7.4.6). Catalysed by nucleoside-diphosphate kinase: Nme6, Nme2, Nme4, Nme7, 107154553.
  Fluorouracil (JP19/USP/INN) <=> Floxuridine (USP/INN). 5-FU + 2-Deoxy-D-ribose 1-phosphate <=> 5-Fluorodeoxyuridine + Orthophosphate (R08230, EC 2.4.2.4). Catalysed by thymidine phosphorylase: Tymp.
  Floxuridine (USP/INN) => 5-Fluorodeoxyuridine monophosphate. 5-Fluorodeoxyuridine + ATP <=> 5-Fluorodeoxyuridine monophosphate + ADP (R08233, EC 2.7.1.21). Catalysed by thymidine kinase: Tk2 (107144805), Tk1 (107157737).
  Fluorouracil (JP19/USP/INN) => 5-Fluorouridine monophosphate. 5-FU + 5-Phospho-alpha-D-ribose 1-diphosphate <=> 5-Fluorouridine monophosphate + Diphosphate (R08231, EC 2.4.2.10). Catalysed by uridine monophosphate synthetase: Umps (107143231).
  Mercaptopurine (INN) => 6-Thiourate. 6-Mercaptopurine + 2 H2O + 2 Oxygen <=> 6-Thiourate + 2 Hydrogen peroxide (R08235, EC 1.17.3.2). Catalysed by xanthine dehydrogenase/oxidase: Xdh (107137376).
  Mercaptopurine (INN) => 6-Methylmercaptopurine. 6-Mercaptopurine + S-Adenosyl-L-methionine <=> 6-Methylmercaptopurine + S-Adenosyl-L-homocysteine (R08236, EC 2.1.1.67). Catalysed by thiopurine S-methyltransferase: Tpmt (107149281).
  6-Methylmercaptopurine => 6-Methylthiopurine 5'-monophosphate ribonucleotide. 6-Methylmercaptopurine + 5-Phospho-alpha-D-ribose 1-diphosphate <=> 6-Methylthiopurine 5'-monophosphate ribonucleotide + Diphosphate (R08238, EC 2.4.2.8). Catalysed by hypoxanthine phosphoribosyltransferase: Hprt1 (107159565).
  Mercaptopurine (INN) => 6-Thioinosine-5'-monophosphate. 6-Mercaptopurine + 5-Phospho-alpha-D-ribose 1-diphosphate <=> 6-Thioinosine-5'-monophosphate + Diphosphate (R08237, EC 2.4.2.8). Catalysed by hypoxanthine phosphoribosyltransferase: Hprt1.
  6-Thioinosine-5'-monophosphate => 6-Methylthiopurine 5'-monophosphate ribonucleotide. 6-Thioinosine-5'-monophosphate + S-Adenosyl-L-methionine <=> 6-Methylthiopurine 5'-monophosphate ribonucleotide + S-Adenosyl-L-homocysteine (R08239, EC 2.1.1.67). Catalysed by thiopurine S-methyltransferase: Tpmt.
  6-Thioinosine-5'-monophosphate => 6-Thioxanthine 5'-monophosphate. 6-Thioinosine-5'-monophosphate + NAD+ + H2O <=> 6-Thioxanthine 5'-monophosphate + NADH + H+ (R08240, EC 1.1.1.205). Catalysed by IMP dehydrogenase: Impdh2 (107143500), Impdh1 (107144524).
  6-Thioxanthine 5'-monophosphate => 6-Thioguanosine monophosphate. 6-Thioxanthine 5'-monophosphate + ATP + L-Glutamine + H2O <=> 6-Thioguanosine monophosphate + AMP + Diphosphate + L-Glutamate (R08244, EC 6.3.5.2). Catalysed by GMP synthase (glutamine-hydrolysing): Gmps (107143126).
  6-Thioguanosine monophosphate => 6-Methylthioguanosine monophosphate. 6-Thioguanosine monophosphate + S-Adenosyl-L-methionine <=> 6-Methylthioguanosine monophosphate + S-Adenosyl-L-homocysteine (R08246, EC 2.1.1.67). Catalysed by thiopurine S-methyltransferase: Tpmt.
  6-Mercaptopurine ribonucleoside triphosphate => 6-Thioinosine-5'-monophosphate. 6-Mercaptopurine ribonucleoside triphosphate + H2O <=> 6-Thioinosine-5'-monophosphate + Diphosphate (R08243, EC 3.6.1.66). Catalysed by XTP/dITP diphosphohydrolase: Itpa (107139551).
  Tioguanine (INN) => 6-Thioguanosine monophosphate. Thioguanine + 5-Phospho-alpha-D-ribose 1-diphosphate <=> 6-Thioguanosine monophosphate + Diphosphate (R08245, EC 2.4.2.8). Catalysed by hypoxanthine phosphoribosyltransferase: Hprt1.
  Isoniazid (JP19/USP/INN) => N-Acetylisoniazid. Acetyl-CoA + Isoniazid <=> CoA + N-Acetylisoniazid (R08248, EC 2.3.1.5). Catalysed by arylamine N-acetyltransferase: 107153956, 107153957.
  N-Acetylisoniazid => Isonicotinic acid + Acetylhydrazine. N-Acetylisoniazid + H2O <=> Acetylhydrazine + Isonicotinic acid (R08249, EC 3.1.1.1). Catalysed by carboxylesterase 1: 107144854, 107144855, 107144859.
  Acetylhydrazine => N,N'-Diacetylhydrazine. Acetyl-CoA + Acetylhydrazine <=> CoA + N,N'-Diacetylhydrazine (R08250, EC 2.3.1.5). Catalysed by arylamine N-acetyltransferase: 107153956, 107153957.
  Hydrazine => Acetylhydrazine. Acetyl-CoA + Hydrazine <=> CoA + Acetylhydrazine (R11902, EC 2.3.1.5). Catalysed by arylamine N-acetyltransferase: 107153956, 107153957.
  Acetylhydrazine => Hepatotoxins. Acetylhydrazine + NADPH + H+ + Oxygen <=> Hepatotoxins + NADP+ + H2O (R11904, EC 1.14.14.-). Catalysed by cytochrome P450 family 2 subfamily E1: 107152888.
  Hepatotoxins => R-S-Glutathione. Hepatotoxins + Glutathione <=> R-S-Glutathione (R11905, EC 2.5.1.18). Catalysed by glutathione S-transferase: Mgst2 (107136669), Gsto1 (107149868), Gsto2 (107149870), 107143994, 107143996, 107143997, 107143998, 107144001, 107144002, 107144003, 107144096, Mgst3 (107147437), Gstm3 (107158574), 107158576, 107158579, Gstm4 (107158580), Mgst1 (107152703), 107154533, 107154664, 107154665, 107154666; glutathione S-transferase P: Gstp1 (107157012).
  Isoniazid (JP19/USP/INN) => Hydrazine + Isonicotinic acid. Isoniazid + H2O <=> Isonicotinic acid + Hydrazine (R08251, EC 3.1.1.1). Catalysed by carboxylesterase 1: 107144854, 107144855, 107144859.
  Irinotecan (INN) => SN-38. Irinotecan + H2O <=> SN-38 + 1,4'-Bipiperidine-1'-carboxylic acid (R08255, EC 3.1.1.1). Catalysed by carboxylesterase 1: 107144854, 107144855, 107144859; carboxylesterase 2: 107144789, 107144792, 107144794, 107144795, 107144796, 107151010, 125610346, 107151077.
  SN-38 => SN38 glucuronide. SN-38 + UDP-glucuronate <=> SN38 glucuronide + UDP (R08259, EC 2.4.1.17). Catalysed by glucuronosyltransferase: 107138814, 107138816, 107138818, 107139268, 107139272, 107133871, 107134958, 107138815, 107158795, 107158800, 107139271, 107139270.
  SN38 glucuronide => SN-38. SN38 glucuronide + H2O <=> SN-38 + D-Glucuronate (R08260, EC 3.2.1.31). Catalysed by beta-glucuronidase: Gusb (107147006).
  NPC => SN-38. NPC + H2O <=> SN-38 + 4-Amino-1-piperidinecarboxylic acid (R08258, EC 3.1.1.1). Catalysed by carboxylesterase 1: 107144854, 107144855, 107144859; carboxylesterase 2: 107144789, 107144792, 107144794, 107144795, 107144796, 107151010, 125610346, 107151077.
  Isoniazid (JP19/USP/INN) => Isonicotinoyl radical. Isoniazid + Hydrogen peroxide <=> Isonicotinoyl radical + Diimine + 2 H2O (R11906, EC 1.11.2.2). Catalysed by myeloperoxidase: Mpo (107150408).

## Compounds on the reference map, across all species
NAD+; NADP+; R-S-Glutathione; 6-Mercaptopurine; 5-Fluorodeoxyuridine monophosphate; 6-Thioinosine-5'-monophosphate; Hydrazine; Fluoroacetate; Azathioprine; Isoniazid; Isonicotinic acid; Acetylhydrazine; N-Acetylisoniazid; Thioguanine; 5-FU; SN-38; SN38 glucuronide; 5-Fluorodeoxyuridine; Capecitabine; Tegafur; 5'-Deoxy-5-fluorouridine; Carmofur; APC; NPC; 6-Thiourate; 6-Methylmercaptopurine; 6-Methylthiopurine 5'-monophosphate ribonucleotide; 6-Mercaptopurine ribonucleoside 5'-diphosphate; 6-Mercaptopurine ribonucleoside triphosphate; 6-Thioxanthine 5'-monophosphate; 6-Thioguanosine monophosphate; 6-Methylthioguanosine monophosphate; 1-Methyl-4-nitroimidazole; N,N'-Diacetylhydrazine; Isonicotinylglycine; Isoniazid pyruvate; Isoniazid alpha-ketoglutaric acid; 5,6-Dihydro-5-fluorouracil; alpha-Fluoro-beta-ureidopropionic acid; alpha-Fluoro-beta-alanine; 5-Fluorouridine; 5-Fluorouridine monophosphate; 5'-Deoxy-5-fluorocytidine; Irinotecan; 5-Fluorouridine diphosphate; 5-Fluorouridine triphosphate; 5-Fluorodeoxyuridine diphosphate; 5-Fluorodeoxyuridine triphosphate; Isonicotinoyl radical; Hepatotoxins; Isonicotinoyl-NAD adduct; Isonicotinoyl-NADP adduct
